One subsystem of EMBL GEMs Desulfotalea psychrophila LSv54, a genome-scale metabolic model of Desulfotalea psychrophila LSv54: 7 reactions and 5 genes.
The model file names no subsystems; reactions are grouped by the subsystem or pathway that their identifiers have in BiGG, VMH, KEGG or MetaCyc, so a group may be only a fragment of its pathway.

1. Hydroxymethylpyrimidine kinase (CTP)
   4-Amino-5-hydroxymethyl-2-methylpyrimidine + CTP -> 4-Amino-2-methyl-5-phosphomethylpyrimidine + CDP + H+  (cytosol)
   Genes: WP_011188159.1

2. Hydroxymethylpyrimidine kinase (UTP)
   4-Amino-5-hydroxymethyl-2-methylpyrimidine + UTP -> 4-Amino-2-methyl-5-phosphomethylpyrimidine + H+ + UDP  (cytosol)
   Genes: WP_011188159.1

3. Hydroxymethylpyrimidine kinase (GTP)
   4-Amino-5-hydroxymethyl-2-methylpyrimidine + GTP -> 4-Amino-2-methyl-5-phosphomethylpyrimidine + GDP + H+  (cytosol)
   Genes: WP_011188159.1

4. Phosphopantothenate-cysteine ligase, EC 6.3.2.5
   D-4'-Phosphopantothenate + CTP + L-Cysteine -> N-((R)-4-Phosphopantothenoyl)-L-cysteine + CDP + H+ + Phosphate  (cytosol)
   Genes: WP_011188914.1

5. Oxygen Independent coproporphyrinogen-III oxidase
   2 S-Adenosyl-L-methionine + Coproporphyrinogen III + 2 Nicotinamide adenine dinucleotide phosphate - reduced + 2 Ferredoxin (oxidized form 4:2) -> 2 CO2 + 2 5'-Deoxyadenosine + 2 H+ + 2 L-Methionine + 2 Nicotinamide adenine dinucleotide phosphate + Protoporphyrinogen IX + 2 Ferredoxin (reduced form 4:2)  (cytosol)
   Genes: WP_011187961.1

6. 2C-methyl-D-erythritol 2,4 cyclodiphosphate dehydratase
   2-C-methyl-D-erythritol 2,4-cyclodiphosphate + H+ + Ferredoxin (reduced form 4:2) -> 1-hydroxy-2-methyl-2-(E)-butenyl 4-diphosphate + H2O + Ferredoxin (oxidized form 4:2)  (cytosol)
   Genes: WP_011188404.1

7. Protoporphyrinogen oxidase (anaerobic, FAD)
   3 Flavin adenine dinucleotide oxidized + Protoporphyrinogen IX -> 3 Flavin adenine dinucleotide reduced + Protoporphyrin  (cytosol)
   Genes: WP_011187522.1

Genes: WP_011187961.1, WP_011188159.1, WP_011188404.1, WP_011188914.1, WP_011187522.1

Subsystem: Vitamins and Cofactor Biosynthesis